# Cationic antimicrobial peptide (CAMP) resistance - Calothrix sp. NIES-2098
KEGG pathway caln01503
Organism: Calothrix sp. NIES-2098 (Prokaryotes > Bacteria > Cyanobacteriota > Calothrix)
Genes are placed on KEGG's reference pathway by orthology. The organism may not use every step.
Class: Human Diseases > Drug resistance: antimicrobial

Cationic antimicrobial peptides (CAMPs) play an important role in host defense against microbial infection and are key components of the innate immune response. These are found among all classes of life ranging from prokaryotes to humans. In addition to the natural peptides, thousands of synthetic variants have been produced. CAMPs weaken the integrity of the bacterial inner and outer membranes and subsequently kill bacterial cells. On the other hand, bacteria have developed a number of mechanisms against CAMPs. These resistance mechanisms include decreased affinity to CAMPs by substitution of anionic cell surface constituents with cationic molecules; biosynthesis and crosslinking of cell envelope components; external trapping mechanisms that bind or neutralize the CAMPs by direct secretion of proteins, or the release of CAMPs binding molecules from the host cell surface; membrane efflux pumps; and production of peptidases.

Interactions and regulation (reference wiring, genes placed by orthology)
* Key: -> activation, -| inhibition, => induced expression, =| repressed expression, --- binding, -+- dissociation, ..> indirect effect, -/- lost interaction, ... state change.
* NIES2098_20870 [lpxA] -> KDO2-lipid A

Genes
* NIES2098_22120: cell wall hydrolase/autolysin [K01448; EC 3.5.1.28]
* NIES2098_47790: N-acetylmuramoyl-L-alanine amidase [K01448; EC 3.5.1.28]
* NIES2098_47800: cell wall hydrolase/autolysin [K01448; EC 3.5.1.28]
* NIES2098_67730: cell wall hydrolase/autolysin [K01448; EC 3.5.1.28]
* NIES2098_69140: cell wall hydrolase/autolysin [K01448; EC 3.5.1.28]
* NIES2098_20870: acyl-[acyl-carrier-protein]--UDP-N-acetylglucosamine O-acyltransferase [K00677; EC 2.3.1.129]
* NIES2098_35850: hypothetical protein [K14205; EC 2.3.2.3]
